Biosynthesis of unsaturated fatty acids in Nasonia vitripennis
Subsystem of Path2Models BMID000000141011, a genome-scale metabolic model of Nasonia vitripennis. It holds 14 reactions and 15 genes.
The model assigns no subsystems; reactions are grouped by the KEGG pathway of their KEGG reaction, so a group may be only a fragment of its pathway. Arrows are two-way because the pipeline did not curate directions.

1. R07762, EC 2.3.1.179, 2.3.1.199, 2.3.1.41
   CO(2) + 3-Oxostearoyl-[acp] + holo-[acyl-carrier protein] ⇌ carboxyacetyl-[acyl-carrier protein] + palmitoyl-[acyl-carrier protein]  (intracellular)
   Genes: LOC100121061
   KEGG R07762

2. Palmitoyl-CoA hydrolase, EC 3.1.2.2, 3.1.2.22
   H2O + palmitoyl-CoA ⇌ H(+) + palmitate + CoA  (intracellular)
   Genes: Ppt2 or Ppt1 or Acsl or bgm or LOC100123982
   KEGG R01274

3. R07952, EC 1.1.1.211
   H(+) + NADH(2-) + (6Z,9Z,12Z,15Z,18Z)-3-Oxotetracosapenta-6,9,12,15,18-enoyl-CoA ⇌ NAD(+) + (6Z,9Z,12Z,15Z,18Z)-3-Hydroxytetracosapenta-6,9,12,15,18-enoyl-CoA  (intracellular)
   Genes: Mtpalpha
   KEGG R07952

4. R07951, EC 4.2.1.-
   H2O + (2E,6Z,9Z,12Z,15Z,18Z)-Tetracosahexa-2,6,9,12,15,18-enoyl-CoA ⇌ (6Z,9Z,12Z,15Z,18Z)-3-Hydroxytetracosapenta-6,9,12,15,18-enoyl-CoA  (intracellular)
   Genes: Mtpalpha
   KEGG R07951

5. R07765, EC 1.3.1.93
   H(+) + NADH(2-) + (2E)-Octadecenoyl-[acp] ⇌ Octadecanoyl-[acyl-carrier protein] + NAD(+)  (intracellular)
   Genes: LOC100113603
   KEGG R07765

6. Acyl-[acyl-carrier-protein],hydrogen-donor:oxygen oxidoreductase, EC 1.14.19.2
   Oleoyl-[acyl-carrier protein] + 2 H2O + an oxidized electron acceptor ⇌ Octadecanoyl-[acyl-carrier protein] + AH2 + dioxygen  (intracellular)
   Genes: LOC100115081 or LOC100115114 or LOC100118611
   KEGG R03370

7. steroyl-CoA,hydrogen-donor:oxygen oxidoreductase, EC 1.14.19.1
   2 H(+) + 2 ferrocytochrome b5 + stearoyl-CoA(4-) + dioxygen ⇌ 2 ferricytochrome b5 + 2 H2O + oleoyl-CoA(4-)  (intracellular)
   Genes: LOC100115081 or LOC100115114 or LOC100118611
   KEGG R02222

8. R07936, EC 1.1.1.211
   H(+) + NADH(2-) + (6Z,9Z,12Z,15Z,18Z,21Z)-3-Oxotetracosahexa-6,9,12,15,18,21-enoyl-CoA ⇌ NAD(+) + (6Z,9Z,12Z,15Z,18Z,21Z)-3-Hydroxytetracosahexa-6,9,12,15,18,21- enoyl-CoA  (intracellular)
   Genes: Mtpalpha
   KEGG R07936

9. R07935, EC 4.2.1.-, 4.2.1.74
   H2O + (2E,6Z,9Z,12Z,15Z,18Z,21Z)-Tetracosahepta-2,6,9,12,15,18,21-enoyl- CoA ⇌ (6Z,9Z,12Z,15Z,18Z,21Z)-3-Hydroxytetracosahexa-6,9,12,15,18,21- enoyl-CoA  (intracellular)
   Genes: Mtpalpha
   KEGG R07935

10. R07950, EC 1.3.3.6
   FAD + (6Z,9Z,12Z,15Z,18Z)-Tetracosapentaenoyl-CoA ⇌ FADH2 + (2E,6Z,9Z,12Z,15Z,18Z)-Tetracosahexa-2,6,9,12,15,18-enoyl-CoA  (intracellular)
   Genes: ACOX1 or LOC100119298 or Acox3
   KEGG R07950

11. R07760, EC 4.2.1.-, 4.2.1.134, 4.2.1.17, 4.2.1.74
   H2O + trans-2-octadecenoyl-CoA(4-) ⇌ 3-hydroxyoctadecanoyl-CoA(4-)  (intracellular)
   Genes: Hacd1
   KEGG R07760

12. R07764, EC 4.2.1.134
   H2O + (2E)-Octadecenoyl-[acp] ⇌ 3-Hydroxyoctadecanoyl-[acp]  (intracellular)
   Genes: Hacd1
   KEGG R07764

13. R07761, EC 1.3.1.-, 1.3.1.38
   H(+) + NADPH + trans-2-octadecenoyl-CoA(4-) ⇌ stearoyl-CoA(4-) + NADP(+)  (intracellular)
   Genes: LOC100113603
   KEGG R07761

14. R07934, EC 1.3.3.6
   FAD + (6Z,9Z,12Z,15Z,18Z,21Z)-Tetracosahexaenoyl-CoA ⇌ FADH2 + (2E,6Z,9Z,12Z,15Z,18Z,21Z)-Tetracosahepta-2,6,9,12,15,18,21-enoyl- CoA  (intracellular)
   Genes: ACOX1 or LOC100119298 or Acox3
   KEGG R07934